Oxidative phosphorylation in Micromonospora globispora

Class: Energy metabolism. Proteins placed by automatic annotation (unreviewed entries).

Member: cytochrome-c oxidase (EC 7.1.1.9). Genes: ctaD (DLJ46_31080, A0A317JVG1), ctaD (DLJ46_20645, A0A317K048), ctaD (DLJ46_04300, A0A317KF09)
  4 Fe(II)-[cytochrome c] + O2 + 8 H(+)(in) = 4 Fe(III)-[cytochrome c] + 2 H2O + 4 H(+)(out) [RHEA:11436]
